MapMan bin: Protein homeostasis > protein quality control > Hsp90 chaperone system
Species: Davidia involucrata
Database: MapMan bin assignment (PLAZA 5.0)
Identifier: 19.1.6
Parent bin: Protein homeostasis > protein quality control
Child terms with annotated genes: Protein homeostasis > protein quality control > Hsp90 chaperone system > chaperone (Hsp90) (9); Protein homeostasis > protein quality control > Hsp90 chaperone system > Hsp90-co-chaperone (P23) (5); Protein homeostasis > protein quality control > Hsp90 chaperone system > Hsp90-co-chaperone (SGT1) (2)

Protein homeostasis > protein quality control > Hsp90 chaperone system > chaperone (Hsp90) (9):
Dinv39529, Dinv40886, Dinv35255, Dinv31859, Dinv37604, Dinv10364, Dinv34001, Dinv05353, Dinv15566

Protein homeostasis > protein quality control > Hsp90 chaperone system > Hsp90-co-chaperone (P23) (5):
- Dinv13097
- Dinv41016
- Dinv25061
- Dinv19705
- Dinv33043

Protein homeostasis > protein quality control > Hsp90 chaperone system > Hsp90-co-chaperone (SGT1) (2):
- Dinv35270
- Dinv37592
